Organism: Hymenobacter rigui. Proteins placed by automatic annotation (unreviewed entries).

Member: glucuronate isomerase (EC 5.3.1.12). Genes: uxaC (EI291_21350, A0A3R9NUF1)
  aldehydo-D-galacturonate = keto-D-tagaturonate [RHEA:27702]
  D-glucuronate = D-fructuronate [RHEA:13049]

Pathway: pentose and glucuronate interconversion (carbohydrate metabolism) in Hymenobacter rigui.
